Organism: Citrus clementina
Source: MapMan bin assignment (PLAZA 5.0)

Genes assigned to this bin (23):
Ciclev10006600m.g, LOC18031625, LOC18032009, LOC18033124, LOC18035868, LOC18035887, LOC18036412, LOC18036413, LOC18036454, LOC18040807, LOC18040808, LOC18041291, LOC18046344, LOC18046345, LOC18046549, LOC18047002, LOC18053121, LOC18054200, LOC18054871, LOC18055059, LOC18055640, LOC18055646, LOC18055782

MapMan bin: Phytohormone action > auxin > perception and signal transduction > transcriptional repressor (IAA/AUX)
Identifier: 11.2.2.2
Parent bin: Phytohormone action > auxin > perception and signal transduction
